Organism: Lacticaseibacillus rhamnosus GG ATCC 53103, genome GCF_000011045.1 (Bacilli); 5 of 10 orthologous groups of one pathway present.

- ThrA, Homoserine dehydrogenase (COG0460; EC 1.1.1.3): LRHM_RS10335 (WP_014569938.1, 399 aa)
- MetA, Homoserine O-succinyltransferase (COG1897; EC 2.3.1.46): LRHM_RS02680 (WP_014569168.1, 275 aa)
- MetC, Cystathionine gamma-synthase (COG0626; EC 2.5.1.48): LRHM_RS02040 (WP_005714935.1, 368 aa), LRHM_RS02705 (WP_014569171.1, 378 aa)
- MetE, Methionine synthase II (cobalamin-independent) (COG0620; EC 2.1.1.14): LRHM_RS02815 (WP_014569192.1, 761 aa), LRHM_RS03520 (WP_015764878.1, 377 aa)
- MetK, S-adenosylmethionine synthetase (COG0192; EC 2.5.1.6): LRHM_RS04045 (WP_005713641.1, 394 aa)
Not found in this genome: MET2 (COG2021), MET17 (COG2873), MetH1 (COG0646), MetH2 (COG1410), MetK2 (COG1812)

Pathway or system: Methionine biosynthesis.
